Polypeptide chain elongation in Pasteurella dagmatis ATCC 43325

Class: Protein biosynthesis. Proteins placed by automatic annotation (unreviewed entries).

Other members. Genes: efp (HMPREF0621_1078, C9PQ04)
